MapMan bin: Protein biosynthesis > ribosome biogenesis > large ribosomal subunit (LSU) > LSU proteome > component RPL13
Species: Capsicum annuum
Database: MapMan bin assignment (PLAZA 5.0)
Identifier: 17.1.2.1.13
Parent bin: Protein biosynthesis > ribosome biogenesis > large ribosomal subunit (LSU) > LSU proteome

Genes assigned to this bin (4):
CAN.G666.3, CAN.G800.13, CAN.G800.14, CAN.G947.36
